One subsystem of KBase model GCF_000981545.1, a genome-scale metabolic model of Candidatus Filomicrobium marinum: 5 reactions and 5 genes.
The model file names no subsystems; reactions are grouped by the subsystem or pathway that their identifiers have in BiGG, VMH, KEGG or MetaCyc, so a group may be only a fragment of its pathway.

- Glyceraldehyde3-phosphate + Sedoheptulose7-phosphate <=> D-fructose-6-phosphate + D-Erythrose4-phosphate in the cytosol. sedoheptulose-7-phosphate:D-glyceraldehyde-3-phosphate glyceronetransferase (EC 2.2.1.2), encoded by YBN1229_RS05140. KEGG R08575.
- Glyceraldehyde3-phosphate + Sedoheptulose7-phosphate <=> ribose-5-phosphate + D-Xylulose5-phosphate in the cytosol. Sedoheptulose-7-phosphate:D-glyceraldehyde-3-phosphate glycolaldehyde transferase (EC 2.2.1.1), encoded by YBN1229_RS13605. KEGG R01641.
- ribose-5-phosphate <=> D-Ribulose5-phosphate in the cytosol. D-ribose-5-phosphate aldose-ketose-isomerase (EC 5.3.1.6), encoded by YBN1229_RS15130. KEGG R01056.
- D-Ribulose5-phosphate <=> D-Xylulose5-phosphate in the cytosol. D-Ribulose-5-phosphate 3-epimerase (EC 5.1.3.1), encoded by YBN1229_RS00725. KEGG R01529.
- ATP + ribose-5-phosphate <=> AMP + H+ + PRPP in the cytosol. ATP:D-ribose-5-phosphate diphosphotransferase (EC 2.7.6.1), encoded by YBN1229_RS11130. KEGG R01049.

Subsystem: Pentose phosphate pathway